Clusters of the STRING functional association network
Organism: Methanothrix harundinacea 6Ac
Each line gives the genes, then the name.

MHAR_RS00720, MHAR_RS02065, MHAR_RS02090, MHAR_RS02095, MHAR_RS02105, pstC, pstA, nnrD, MHAR_RS02135, MHAR_RS03950, MHAR_RS10845, pstB, phoU, MHAR_RS10860, thiL -> Phosphate ion transport, and Anion homeostasis
MHAR_RS02065, MHAR_RS02090, MHAR_RS02095, pstC, pstA, MHAR_RS10845, pstB, phoU, MHAR_RS10860 -> Phosphate ion transport
MHAR_RS02090, pstC, pstA, pstB -> Inorganic phosphate transmembrane transporter activity
nop10, MHAR_RS00435, rps8e, flpA, truB, MHAR_RS03935, eif6, MHAR_RS09810, rpl7ae, rlmE, MHAR_RS10980, MHAR_RS11420, MHAR_RS11425 -> Ribosome biogenesis, and FtsJ-like methyltransferase
rps8e, MHAR_RS03935, eif6, MHAR_RS09810, rlmE, MHAR_RS10980, MHAR_RS11420 -> Mixed, incl. FtsJ-like methyltransferase, and Preribosome, large subunit precursor
cbiA, MHAR_RS00590, hemB, hemA, MHAR_RS13535, ahbB, MHAR_RS01065, MHAR_RS01070, cobM, cbiG, MHAR_RS12315, MHAR_RS01090, cbiD, MHAR_RS01100, MHAR_RS02210, MHAR_RS03355, cbiQ, cbiN, cbiM, MHAR_RS03510, cobT, ahbA, cobQ, MHAR_RS05415, MHAR_RS06395, MHAR_RS06405, MHAR_RS06535, cobA, hemC, hemL, MHAR_RS06970, cbiA-2, bchH, MHAR_RS08245, MHAR_RS08455, MHAR_RS09380, MHAR_RS11055, MHAR_RS11620, MHAR_RS13805, MHAR_RS11630, MHAR_RS11645, MHAR_RS11650, MHAR_RS11655, MHAR_RS11775, MHAR_RS11790, cobZ, cobS, MHAR_RS11805, MHAR_RS11810, Mhar_2329, Mhar_2330, MHAR_RS12675, cobD, cfbA -> Porphyrin and chlorophyll metabolism, and ABC transporters
cbiA, MHAR_RS00590, hemB, hemA, MHAR_RS13535, ahbB, MHAR_RS01065, MHAR_RS01070, cobM, cbiG, MHAR_RS12315, MHAR_RS01090, cbiD, MHAR_RS01100, MHAR_RS02210, MHAR_RS03355, cbiQ, cbiN, cbiM, MHAR_RS03510, cobT, ahbA, cobQ, MHAR_RS06395, MHAR_RS06405, MHAR_RS06535, cobA, hemC, hemL, MHAR_RS06970, cbiA-2, bchH, MHAR_RS08245, MHAR_RS08455, MHAR_RS09380, MHAR_RS11055, MHAR_RS11620, MHAR_RS13805, MHAR_RS11630, MHAR_RS11645, MHAR_RS11650, MHAR_RS11655, Mhar_2329, Mhar_2330, MHAR_RS12675, cobD, cfbA -> Porphyrin and chlorophyll metabolism, and Cobalt ion transport
cbiA, MHAR_RS00590, hemB, hemA, MHAR_RS13535, ahbB, MHAR_RS01065, MHAR_RS01070, cobM, cbiG, MHAR_RS12315, MHAR_RS01090, cbiD, MHAR_RS01100, MHAR_RS02210, MHAR_RS03510, cobT, ahbA, cobQ, MHAR_RS06535, cobA, hemC, hemL, MHAR_RS06970, cbiA-2, bchH, MHAR_RS08245, MHAR_RS08455, MHAR_RS09380, MHAR_RS11055, Mhar_2329, Mhar_2330, MHAR_RS12675, cobD, cfbA -> Porphyrin and chlorophyll metabolism, and Cysteine-rich small domain
cbiA, MHAR_RS00590, hemB, hemA, MHAR_RS13535, ahbB, MHAR_RS01065, MHAR_RS01070, cobM, cbiG, MHAR_RS12315, MHAR_RS01090, cbiD, MHAR_RS01100, MHAR_RS02210, MHAR_RS03510, cobT, ahbA, cobQ, MHAR_RS06535, cobA, hemC, hemL, Mhar_2329, Mhar_2330, MHAR_RS12675, cobD, cfbA -> Porphyrin and chlorophyll metabolism
cbiA, MHAR_RS13535, MHAR_RS01065, MHAR_RS01070, cobM, cbiG, MHAR_RS12315, MHAR_RS01090, cbiD, MHAR_RS01100, MHAR_RS02210, MHAR_RS03510, cobT, cobQ, Mhar_2329, Mhar_2330, MHAR_RS12675, cobD, cfbA -> Cobalamin metabolic process, and Cysteine-rich small domain
cbiA, MHAR_RS13535, MHAR_RS01065, MHAR_RS01070, cobM, cbiG, MHAR_RS12315, MHAR_RS01090, cbiD, MHAR_RS01100, MHAR_RS03510, cobQ, cfbA -> Cobalamin metabolic process
MHAR_RS01070, cobM, cbiG, MHAR_RS12315, cbiD, cobQ -> Tetrapyrrole methylase, and Vitamin transport
MHAR_RS02210, cobT, Mhar_2329, Mhar_2330, MHAR_RS12675, cobD -> Cysteine-rich small domain, and Aminotransferase class I and II
hemB, hemA, cobA, hemC, hemL -> Protoporphyrinogen IX metabolic process
MHAR_RS06970, cbiA-2, bchH, MHAR_RS08245, MHAR_RS11055 -> Ligase activity, forming nitrogen-metal bonds, and AAA domain
MHAR_RS03355, cbiQ, cbiN, cbiM, MHAR_RS11620, MHAR_RS13805, MHAR_RS11630, MHAR_RS11645, MHAR_RS11650, MHAR_RS11655 -> Cobalt ion transport, and Protein of unknown function DUF4198
MHAR_RS03355, cbiQ, cbiN, cbiM, MHAR_RS11620 -> Cobalt ion transport, and ABC transporter, CbiO/EcfA subunit
MHAR_RS05415, MHAR_RS11790, cobZ, cobS, MHAR_RS11805, MHAR_RS11810 -> Mixed, incl. MobA-like NTP transferase, and Phosphotransferase activity, for other substituted phosphate groups
MHAR_RS01865, MHAR_RS02005, moaC, MHAR_RS03585, MHAR_RS03590, MHAR_RS03910, mobA, MHAR_RS06470, MHAR_RS06475, MHAR_RS06490, MHAR_RS06495, MHAR_RS06565, fdhD, MHAR_RS06955, MHAR_RS06960, MHAR_RS06965, MHAR_RS06975, MHAR_RS06980, MHAR_RS06985, MHAR_RS06990, MHAR_RS06995, MHAR_RS07000, MHAR_RS07005, MHAR_RS07010, MHAR_RS07015, MHAR_RS12495, MHAR_RS07030, cutA, MHAR_RS08310, mobB, moaA, MHAR_RS11510, MHAR_RS11515, MHAR_RS11535, MHAR_RS11540, MHAR_RS11545, wtpC, MHAR_RS11905, modA, MHAR_RS12680 -> Mixed, incl. Prosthetic group metabolic process, and Molybdate ion transport
MHAR_RS01865, MHAR_RS02005, moaC, MHAR_RS03585, MHAR_RS03590, MHAR_RS03910, mobA, MHAR_RS06470, MHAR_RS06475, MHAR_RS06490, MHAR_RS06495, MHAR_RS06565, fdhD, MHAR_RS08310, mobB, moaA, MHAR_RS11510, MHAR_RS11515, MHAR_RS11535, MHAR_RS11540, MHAR_RS11545, wtpC, MHAR_RS11905, modA, MHAR_RS12680 -> Mixed, incl. Prosthetic group metabolic process, and Molybdate ion transport
MHAR_RS01865, MHAR_RS02005, moaC, MHAR_RS03910, mobA, MHAR_RS06470, MHAR_RS06475, MHAR_RS06490, MHAR_RS06495, mobB, moaA, wtpC, MHAR_RS11905, modA, MHAR_RS12680 -> Prosthetic group metabolic process, and Molybdate ion transport
nop10, MHAR_RS00435, flpA, truB, rpl7ae, MHAR_RS11425 -> sno(s)RNA-containing ribonucleoprotein complex, and Ribosomal protein L7Ae/L30e/S12e/Gadd45
MHAR_RS01865, MHAR_RS02005, moaC, MHAR_RS03910, MHAR_RS06470, MHAR_RS06475, MHAR_RS06490, MHAR_RS06495, mobB, moaA -> Prosthetic group metabolic process
MHAR_RS01865, MHAR_RS02005, moaC, MHAR_RS03910, moaA -> MoaB/Mog domain, and Cyclic pyranopterin monophosphate synthase activity
MHAR_RS08310, MHAR_RS11510, MHAR_RS11515, MHAR_RS11535, MHAR_RS11540, MHAR_RS11545 -> Mixed, incl. Calcium ion binding, and 4Fe-4S binding domain
MHAR_RS06955, MHAR_RS06960, MHAR_RS06965, MHAR_RS06975, MHAR_RS06980, MHAR_RS06985, MHAR_RS06990, MHAR_RS06995, MHAR_RS07000, MHAR_RS07005, MHAR_RS07010, MHAR_RS07015, MHAR_RS12495, MHAR_RS07030, cutA -> Mixed, incl. Pyrrolo-quinoline quinone repeat, and Response to metal ion
MHAR_RS06990, MHAR_RS06995, MHAR_RS07000, MHAR_RS07005, MHAR_RS07010, MHAR_RS07015 -> Mixed, incl. Phosphate transport system permease protein 1, and Pentapeptide repeats (8 copies)
MHAR_RS06955, MHAR_RS06960, MHAR_RS06965, MHAR_RS06975, MHAR_RS06980, MHAR_RS06985 -> Pyrrolo-quinoline quinone repeat, and Protein transport
MHAR_RS13210, MHAR_RS04950, MHAR_RS04955, hflX, MHAR_RS04965, MHAR_RS14065, MHAR_RS05795, MHAR_RS05800, MHAR_RS05805, MHAR_RS05810, MHAR_RS11915, MHAR_RS11920 -> Mixed, incl. Methionine metabolic process, and PHP domain
MHAR_RS04950, MHAR_RS04955, hflX, MHAR_RS04965, MHAR_RS05795, MHAR_RS11915, MHAR_RS11920 -> Mixed, incl. Homocysteine biosynthesis enzyme, sulfur-incorporation, and PHP domain
MHAR_RS00005, tnpC, MHAR_RS00365, MHAR_RS00370, MHAR_RS00375, MHAR_RS00540, MHAR_RS00565, MHAR_RS13870, MHAR_RS01115, MHAR_RS01720, MHAR_RS01725, MHAR_RS01770, MHAR_RS02240, MHAR_RS02265, MHAR_RS02930, MHAR_RS02935, MHAR_RS02940, MHAR_RS13200, MHAR_RS03325, MHAR_RS03335, MHAR_RS03410, MHAR_RS03425, MHAR_RS04000, MHAR_RS04745, MHAR_RS05105, MHAR_RS05910, MHAR_RS05915, MHAR_RS05920, ala, MHAR_RS05945, MHAR_RS06050, MHAR_RS06350, MHAR_RS06635, MHAR_RS13380, MHAR_RS07170, MHAR_RS07175, MHAR_RS07180, MHAR_RS07185, MHAR_RS13415, MHAR_RS08440, MHAR_RS08980, MHAR_RS12575, MHAR_RS09290, MHAR_RS09295, MHAR_RS09300, MHAR_RS09305, MHAR_RS10055, MHAR_RS10695, MHAR_RS10735, MHAR_RS10920, MHAR_RS10940, MHAR_RS11675 -> Mostly uncharacterized, incl. Domain of unknown function DUF11, and Domain of unknown function DUF2202
MHAR_RS00005, tnpC, MHAR_RS00365, MHAR_RS00370, MHAR_RS00375, MHAR_RS00540, MHAR_RS00565, MHAR_RS13870, MHAR_RS01115, MHAR_RS01720, MHAR_RS01725, MHAR_RS01770, MHAR_RS02240, MHAR_RS02265, MHAR_RS02930, MHAR_RS02935, MHAR_RS02940, MHAR_RS13200, MHAR_RS03410, MHAR_RS03425, MHAR_RS04000, MHAR_RS04745, MHAR_RS05105, MHAR_RS05910, MHAR_RS05915, MHAR_RS05920, ala, MHAR_RS05945, MHAR_RS06350, MHAR_RS06635, MHAR_RS13380, MHAR_RS07170, MHAR_RS07175, MHAR_RS07180, MHAR_RS07185, MHAR_RS08980, MHAR_RS12575, MHAR_RS09290, MHAR_RS09295, MHAR_RS09300, MHAR_RS09305, MHAR_RS10055, MHAR_RS10695, MHAR_RS10735, MHAR_RS10920, MHAR_RS10940, MHAR_RS11675 -> Mostly uncharacterized, incl. Domain of unknown function DUF11, and Domain of unknown function DUF2202
MHAR_RS00005, tnpC, MHAR_RS00365, MHAR_RS00370, MHAR_RS00375, MHAR_RS00540, MHAR_RS00565, MHAR_RS01720, MHAR_RS01725, MHAR_RS01770, MHAR_RS02240, MHAR_RS02265, MHAR_RS03410, MHAR_RS03425, MHAR_RS04000, MHAR_RS04745, MHAR_RS05105, MHAR_RS05910, MHAR_RS05915, MHAR_RS05920, ala, MHAR_RS05945, MHAR_RS06350, MHAR_RS06635, MHAR_RS13380, MHAR_RS07170, MHAR_RS07175, MHAR_RS07180, MHAR_RS07185, MHAR_RS08980, MHAR_RS12575, MHAR_RS09290, MHAR_RS09295, MHAR_RS09300, MHAR_RS09305, MHAR_RS10055, MHAR_RS10695, MHAR_RS10735, MHAR_RS10920, MHAR_RS10940, MHAR_RS11675 -> Mostly uncharacterized, incl. Domain of unknown function DUF2202, and Putative zinc- or iron-chelating domain
MHAR_RS00005, tnpC, MHAR_RS00540, MHAR_RS00565, MHAR_RS01720, MHAR_RS01725, MHAR_RS01770, MHAR_RS02240, MHAR_RS02265, MHAR_RS03410, MHAR_RS03425, MHAR_RS04000, MHAR_RS04745, MHAR_RS05105, ala, MHAR_RS05945, MHAR_RS06350, MHAR_RS06635, MHAR_RS13380, MHAR_RS07170, MHAR_RS07175, MHAR_RS07180, MHAR_RS07185, MHAR_RS08980, MHAR_RS12575, MHAR_RS09290, MHAR_RS09295, MHAR_RS09300, MHAR_RS09305, MHAR_RS10055, MHAR_RS10695, MHAR_RS10735, MHAR_RS10920, MHAR_RS10940, MHAR_RS11675 -> Mostly uncharacterized, incl. Domain of unknown function DUF2202, and Putative zinc- or iron-chelating domain
MHAR_RS00005, tnpC, MHAR_RS00540, MHAR_RS00565, MHAR_RS01720, MHAR_RS01725, MHAR_RS01770, MHAR_RS02240, MHAR_RS02265, MHAR_RS03410, MHAR_RS03425, MHAR_RS04000, MHAR_RS05105, MHAR_RS06350, MHAR_RS13380, MHAR_RS07170, MHAR_RS07175, MHAR_RS07180, MHAR_RS07185, MHAR_RS08980, MHAR_RS12575, MHAR_RS09290, MHAR_RS09295, MHAR_RS09300, MHAR_RS09305, MHAR_RS10055, MHAR_RS10695, MHAR_RS10920, MHAR_RS10940, MHAR_RS11675 -> Mostly uncharacterized, incl. Domain of unknown function DUF2202, and Putative zinc- or iron-chelating domain
MHAR_RS00005, tnpC, MHAR_RS00540, MHAR_RS00565, MHAR_RS01720, MHAR_RS01725, MHAR_RS01770, MHAR_RS02240, MHAR_RS02265, MHAR_RS03410, MHAR_RS03425, MHAR_RS04000, MHAR_RS05105, MHAR_RS06350, MHAR_RS13380, MHAR_RS07185, MHAR_RS08980, MHAR_RS12575, MHAR_RS10055, MHAR_RS10695, MHAR_RS10920, MHAR_RS10940, MHAR_RS11675 -> Mostly uncharacterized, incl. Putative zinc- or iron-chelating domain, and Domain of unknown function DUF11
tnpC, MHAR_RS00540, MHAR_RS00565, MHAR_RS01720, MHAR_RS01725, MHAR_RS01770, MHAR_RS02240, MHAR_RS02265, MHAR_RS04000, MHAR_RS13380, MHAR_RS07185, MHAR_RS08980, MHAR_RS12575, MHAR_RS10055, MHAR_RS10695, MHAR_RS10920, MHAR_RS10940, MHAR_RS11675 -> Mostly uncharacterized, incl. Putative zinc- or iron-chelating domain, and Potassium channel activity
tnpC, MHAR_RS00540, MHAR_RS00565, MHAR_RS01720, MHAR_RS01725, MHAR_RS01770, MHAR_RS02240, MHAR_RS04000, MHAR_RS13380, MHAR_RS07185, MHAR_RS08980, MHAR_RS10055, MHAR_RS10920, MHAR_RS10940, MHAR_RS11675 -> Mostly uncharacterized, incl. Potassium channel activity, and Calcium ion binding
MHAR_RS00540, MHAR_RS00565, MHAR_RS01720, MHAR_RS01725, MHAR_RS02240, MHAR_RS04000, MHAR_RS07185, MHAR_RS10055, MHAR_RS10920, MHAR_RS11675 -> Mixed, incl. Transposase, IS4-like, and Six-bladed beta-propeller, TolB-like
MHAR_RS00540, MHAR_RS04000, MHAR_RS10055, MHAR_RS10920, MHAR_RS11675 -> Mixed, incl. Transposase, IS4-like, and Domain of unknown function DUF11
